Heme O biosynthesis in Gallibacterium genomosp. 2

Class: Porphyrin-containing compound metabolism. Proteins placed by automatic annotation (unreviewed entries).

Sub-pathway: heme O from protoheme
Step 1 of 1: heme o synthase (EC 2.5.1.141). Genes: cyoE (P375_09640, A0A0A2XIR9)
  heme b + (2E,6E)-farnesyl diphosphate + H2O = Fe(II)-heme o + diphosphate [RHEA:28070]
